Lysine biosynthesis in Tannerella forsythia 92A2

Genome GCF_000238215.1 (Bacteroidota); 8 of 12 orthologous groups present.

- MetL1, Aspartate kinase (COG0527; EC 2.7.2.4): BFO_RS03180 (WP_014224155.1, 443 aa), BFO_RS13025 (WP_014226253.1, 812 aa)
- Asd, Aspartate-semialdehyde dehydrogenase (COG0136; EC 1.2.1.11): BFO_RS04970 (WP_014224550.1, 336 aa)
- DapA, 4-hydroxy-tetrahydrodipicolinate synthase (COG0329; EC 4.3.3.7): BFO_RS00975 (WP_014223682.1, 297 aa), BFO_RS09580 (WP_041591269.1, 304 aa)
- DapB, 4-hydroxy-tetrahydrodipicolinate reductase (COG0289; EC 1.17.1.8): BFO_RS05765 (WP_014224698.1, 243 aa)
- DapD, Tetrahydrodipicolinate N-succinyltransferase (COG2171; EC 2.3.1.117): BFO_RS04665 (WP_041590678.1, 211 aa)
- LysA, Diaminopimelate decarboxylase (COG0019; EC 4.1.1.20): BFO_RS03185 (WP_014224156.1, 386 aa), BFO_RS10235 (WP_014225645.1, 378 aa)
- LysX, LysW-2-aminoadipate ligase (COG0189; EC 6.3.2.43): BFO_RS12960 (WP_014226239.1, 285 aa)
- Saccharopine reductase, EC 1.5.1.10 (COG1748): BFO_RS07890 (WP_014225147.1, 298 aa), BFO_RS10580 (WP_014225714.1, 397 aa)
Not found in this genome: AbgB (COG1473), DapF (COG0253), ARO8 (COG1167), Lys2b (COG3320)
